Pathway: Toluene degradation - Croceibacterium atlanticum
KEGG pathway aay00623
Organism: Croceibacterium atlanticum (Prokaryotes > Bacteria > Alphaproteobacteria > Croceibacterium)
Genes are placed on KEGG's reference pathway by orthology. The organism may not use every step.
Class: Metabolism > Xenobiotics biodegradation and metabolism

[Toluene degradation, toluene => benzoate (module M00538, partly present)]
1) Toluene => Benzyl alcohol. Reaction R02550. No gene is listed for this step.
2) Benzyl alcohol => Benzaldehyde. Benzyl alcohol + NAD+ <=> Benzaldehyde + NADH + H+ (R01763, EC 1.1.1.90). Catalysed by aryl-alcohol dehydrogenase: xylB_3 (WYH_02898), xylB_1 (WYH_01549).
3) Benzaldehyde => Benzoate. Benzaldehyde + NAD+ + H2O <=> Benzoate + NADH + H+ (R01419, EC 1.2.1.28). Catalysed by benzaldehyde dehydrogenase (NAD): vdh (WYH_01934).

[Further reactions]
* 3-Hydroxybenzaldehyde => 3-Hydroxybenzoate. 3-Hydroxybenzaldehyde + NAD+ + H2O <=> 3-Hydroxybenzoate + NADH + H+ (R07667, EC 1.2.1.28). Catalysed by benzaldehyde dehydrogenase (NAD): vdh.
* 4-Cresol => 4-Hydroxybenzaldehyde. 4-Cresol + 4 Oxidized azurin + H2O <=> 4-Hydroxybenzaldehyde + 4 Reduced azurin + 4 H+ (R02675, EC 1.17.9.1). Catalysed by 4-cresol dehydrogenase (hydroxylating) flavoprotein subunit: pchF_2 (WYH_03108), pchF_1 (WYH_02883).
* 4-Hydroxybenzaldehyde => 4-Hydroxybenzoate. 4-Hydroxybenzaldehyde + NAD+ + H2O <=> 4-Hydroxybenzoate + NADH + H+ (R01293, EC 1.2.1.28). Catalysed by benzaldehyde dehydrogenase (NAD): vdh.
* 3-Chloro-2-methyldienelactone => 3-Chloro-2-methylmaleylacetate. 3-Chloro-2-methyldienelactone + H2O <=> 3-Chloro-2-methylmaleylacetate (R09220, EC 3.1.1.45). Catalysed by carboxymethylenebutenolidase: clcD_2 (WYH_02303), clcD_1 (WYH_01871), WYH_01916.
* 2-Chloro-5-methyl-cis-dienelactone => 2-Chloro-5-methylmaleylacetate. 2-Chloro-5-methyl-cis-dienelactone + H2O <=> 2-Chloro-5-methylmaleylacetate (R09222, EC 3.1.1.45). Catalysed by carboxymethylenebutenolidase: clcD_2, clcD_1, WYH_01916.
* 2-Chloro-5-methylmaleylacetate => 5-Methylmaleylacetate. 2-Chloro-5-methylmaleylacetate + NADH + H+ <=> 5-Methylmaleylacetate + NAD+ + Hydrochloric acid (R09223, EC 1.3.1.32). Catalysed by maleylacetate reductase: tfdF (WYH_01880).
* 5-Methylmaleylacetate => 2-Methyl-3-oxoadipate. 5-Methylmaleylacetate + NADH + H+ <=> 2-Methyl-3-oxoadipate + NAD+ (R09224, EC 1.3.1.32). Catalysed by maleylacetate reductase: tfdF.
* 2,4-Dimethylphenol => 4-Hydroxy-3-methylbenzaldehyde. 2,4-Dimethylphenol + 4 Oxidized azurin + H2O <=> 4-Hydroxy-3-methylbenzaldehyde + 4 Reduced azurin + 4 H+ (R11194, EC 1.17.9.1). Catalysed by 4-cresol dehydrogenase (hydroxylating) flavoprotein subunit: pchF_2, pchF_1.
